Lipoprotein biosynthesis (signal peptide cleavage) in Ulvibacter antarcticus

Class: Protein modification. Proteins placed by automatic annotation (unreviewed entries).

Other members. Genes: lspA (BXY75_0278, A0A3L9YZW5)
